Methionine biosynthesis in Oecophyllibacter saccharovorans Ha5

Genome GCF_006542375.1 (Alphaproteobacteria); 3 of 10 orthologous groups present.

- ThrA, Homoserine dehydrogenase (COG0460; EC 1.1.1.3): E3E11_RS03125 (WP_141451147.1, 472 aa)
  (1) L-homoserine + NAD(+) = L-aspartate 4-semialdehyde + NADH + H(+). (2) L-homoserine + NADP(+) = L-aspartate 4-semialdehyde + NADPH + H(+)
- MetC, Cystathionine gamma-synthase (COG0626; EC 2.5.1.48): E3E11_RS05205 (WP_141451469.1, 421 aa)
  O-succinyl-L-homoserine + L-cysteine = L,L-cystathionine + succinate + H(+)
- MetK, S-adenosylmethionine synthetase (COG0192; EC 2.5.1.6): E3E11_RS02600 (WP_141451056.1, 394 aa)
  L-methionine + ATP + H2O = S-adenosyl-L-methionine + phosphate + diphosphate
Not found in this genome: MetA (COG1897), MET2 (COG2021), MET17 (COG2873), MetE (COG0620), MetH1 (COG0646), MetH2 (COG1410), MetK2 (COG1812)
